Ifit1
Organism: Mus musculus (translated from human by orthology)
Evidence: text mining, prediction, high-throughput screens or automatic expansion of pathway diagrams; not curated as such by hand
Identifier: Q64282
Protein name: Antiviral innate immune response effector IFIT1

Text-mined or predicted regulation:
- Irf3 (Interferon regulatory factor 3) induces transcription of Ifit1 [ExTRI, GEREDB; PMID 11991981, 12829834, 18272581]
- Zfp395 induces transcription of Ifit1 [ExTRI; PMID 24086395]
- Transcription factors without a cited paper, each regulates transcription of Ifit1: Batf, Bcl11a, Ebf1, Egr1, Ep300, Irf4, Mef2a, Mef2c, Nfkb1, Pax5, Sp1, Spi1, Yy1 [ENCODE-distal]; Cebpa, Ets1 [PAZAR, DoRothEA confidence D]; Hhex [ReMap, DoRothEA confidence D]